# Multi-process regulation > Rop-GTPase regulatory system > ROP-activating protein (RopGAP)

Organism: Musa acuminata
Source: MapMan bin assignment (PLAZA 5.0)

Genes assigned to this bin (14):
Ma01_g15720, Ma02_g04350, Ma02_g08610, Ma02_g08700, Ma03_g02830, Ma03_g08520, Ma05_g22630, Ma06_g14730, Ma08_g11870, Ma09_g16160, Ma09_g18970, Ma10_g15770, Ma11_g02900, Ma11_g09890

Identifier: 27.4.2
Parent bin: Multi-process regulation > Rop-GTPase regulatory system
